Lipid metabolism > phytosterol biosynthesis
Brassica oleracea, MapMan bin assignment (PLAZA 5.0)

Identifier: 5.5
Parent bin: Lipid metabolism
Child terms with annotated genes: Lipid metabolism > phytosterol biosynthesis > plant sterol pathway (27); Lipid metabolism > phytosterol biosynthesis > phytosterol C4-demethylation complex (17); Lipid metabolism > phytosterol biosynthesis > phytosterol glycosylation (3); Lipid metabolism > phytosterol biosynthesis > phytosterol esterification (19); Lipid metabolism > phytosterol biosynthesis > phytosterol homeostasis (2)

Lipid metabolism > phytosterol biosynthesis > plant sterol pathway (27):
BolC5t30589H, BolC4t25573H, BolC1t05086H, BolC8t47886H, BolC3t16284H, BolC8t51467H, BolC1t05067H, BolC1t05891H, BolC6t37273H, BolC5t29720H, BolC5t33208H, BolC7t42875H, BolC5t35077H, BolC3t15677H, BolC3t21280H, BolC3t16285H, BolC6t35641H, BolC1t04399H, BolC4t27851H, BolC5t30590H, BolC6t40042H, BolC4t23036H, BolC8t49116H, BolC3t16286H, BolC5t30565H,
BolC1t05892H, BolC3t16283H

Lipid metabolism > phytosterol biosynthesis > phytosterol C4-demethylation complex (17):
- BolC1t01653H
- BolC1t01655H
- BolC1t05782H
- BolC1t05787H
- BolC2t10132H
- BolC4t22079H
- BolC4t25842H
- BolC4t27374H
- BolC5t29317H
- BolC5t29573H
- BolC5t34313H
- BolC6t35312H
- BolC8t47102H
- BolC8t48966H
- BolC8t51402H
- BolC8t52587H
- BolC9t58719H

Lipid metabolism > phytosterol biosynthesis > phytosterol glycosylation (3):
BolC1t05574H BolC3t16529H BolC5t34684H

Lipid metabolism > phytosterol biosynthesis > phytosterol esterification (19):
BolC2t07721H, BolC2t07722H, BolC2t07725H, BolC2t07726H, BolC3t14068H, BolC3t14072H, BolC3t14073H, BolC3t14074H, BolC3t14155H, BolC5t29011H, BolC8t50342H, BolC8t51380H, BolC8t52779H, BolC9t56620H, BolC9t57460H, BolC9t57466H, BolC9t57470H, BolC9t57471H, BolC9t57472H

Lipid metabolism > phytosterol biosynthesis > phytosterol homeostasis (2):
BolC4t24244H, BolC1t03731H
